Tetrahydrofolate biosynthesis in Cryptococcus deneoformans JEC21

Class: Cofactor biosynthesis. Proteins placed by automatic annotation (unreviewed entries).

Sub-pathway: 4-aminobenzoate from chorismate
Step 1 of 2: aminodeoxychorismate synthase (EC 2.6.1.85). Genes: CNA05730 (Q5KNQ1)
  chorismate + L-glutamine = 4-amino-4-deoxychorismate + L-glutamate [RHEA:11672]

Sub-pathway: 7,8-dihydrofolate from 2-amino-4-hydroxy-6-hydroxymethyl-7,8-dihydropteridine diphosphate and 4-aminobenzoate
Step 1 of 2: dihydropteroate synthase (EC 2.5.1.15); 2-amino-4-hydroxy-6-hydroxymethyldihydropteridine diphosphokinase (EC 2.7.6.3). Genes: CNC04040 (Q5KK71)
  (7,8-dihydropterin-6-yl)methyl diphosphate + 4-aminobenzoate = 7,8-dihydropteroate + diphosphate [RHEA:19949]
  6-hydroxymethyl-7,8-dihydropterin + ATP = (7,8-dihydropterin-6-yl)methyl diphosphate + AMP + H(+) [RHEA:11412]
